# Fc epsilon RI signaling pathway - Arvicola amphibius (Eurasian water vole)
KEGG pathway aamp04664
Organism: Arvicola amphibius (Eurasian water vole) (Eukaryotes > Animals > Mammals > Rodents)
Derived from the reference map by orthology, which does not show that the pathway is active here.
Class: Organismal Systems > Immune system

[Interactions and regulation (reference wiring, genes placed by orthology)]
Inpp5d inhibits Phosphatidylinositol-3,4,5-trisphosphate.
Phosphatidylinositol-3,4,5-trisphosphate binds Plcg1/Plcg2.
Plcg1/Plcg2 activates D-myo-Inositol 1,4,5-trisphosphate.
Lyn activates Ms4a2, Fcer1g, Btk and Syk by phosphorylation.
Lyn inhibits Fyn.
Btk activates Plcg1/Plcg2 by phosphorylation.
Fyn activates Gab2 by phosphorylation.
Gab2 activates Pik3cb group (Pik3cb, Pik3cd, Pik3ca, Pik3r1, Pik3r2, 119817743 [PIK3R1_2_3]).
Pik3cb group activates Pdpk1 and Rac1 group (Rac1, Rac2, Rac3, 119814535 [RAC1]).
Pdpk1 activates Akt1/Akt2/Akt3.
Rac1 group activates Map2k4/Map2k7 and Map2k3/Map2k6.
Map2k3/Map2k6 activates Mapk11 group (Mapk11, Mapk12, Mapk13, Mapk14).
Map2k4/Map2k7 activates Mapk9/Mapk10/Mapk8.
Syk activates Plcg1/Plcg2, Pik3cb group, Lcp2 and Vav3/Vav1/Vav2 by phosphorylation.
Syk activates Gab2.
Syk binds Fcer1g.
Lcp2 activates Plcg1/Plcg2 and Vav3/Vav1/Vav2.
Vav3/Vav1/Vav2 activates Rac1 group.
Grb2 activates Sos1/Sos2.
Sos1/Sos2 activates Hras group (Hras, Kras, Nras, 119804230 [KRAS]).
Hras group activates Raf1/119805902 [RAF1].
Raf1/119805902 [RAF1] activates Map2k1/Map2k2.
Map2k1/Map2k2 activates Mapk3/Mapk1 by phosphorylation.
Mapk3/Mapk1 activates Pla2g4f group (Pla2g4f, Pla2g4d, Pla2g4e, Pla2g4a, 119814209 [PLA2G4], 119820365 [PLA2G4]).
Pla2g4f group activates Arachidonate.

[Genes]
Alox5 (119807525): polyunsaturated fatty acid 5-lipoxygenase [K00461; EC 1.13.11.34]
Pik3cb (119810503): phosphatidylinositol 4,5-bisphosphate 3-kinase catalytic subunit beta isoform isoform X1 [K00922; EC 2.7.1.153]
Pik3cd (119816315): phosphatidylinositol 4,5-bisphosphate 3-kinase catalytic subunit delta isoform isoform X1 [K00922; EC 2.7.1.153]
Pik3ca (119826317): LOW QUALITY PROTEIN: phosphatidylinositol 4,5-bisphosphate 3-kinase catalytic subunit alpha isoform [K00922; EC 2.7.1.153]
Plcg1 (119814207): 1-phosphatidylinositol 4,5-bisphosphate phosphodiesterase gamma-1 isoform X1 [K01116; EC 3.1.4.11]
Pik3r1 (119808979): phosphatidylinositol 3-kinase regulatory subunit alpha isoform X1 [K02649]
Pik3r2 (119812102): phosphatidylinositol 3-kinase regulatory subunit beta [K02649]
119817743: phosphoinositide-3-kinase regulatory subunit alpha/beta/delta [K02649]
Prkca (119812144): protein kinase C alpha type [K02677; EC 2.7.11.13]
Hras (119800249): GTPase HRas isoform X1 [K02833]
Inpp5d (119820617): phosphatidylinositol 3,4,5-trisphosphate 5-phosphatase 1 [K03084; EC 3.1.3.86]
Sos1 (119806329): LOW QUALITY PROTEIN: son of sevenless homolog 1 [K03099]
Sos2 (119818434): son of sevenless homolog 2 isoform X1 [K03099]
Tnf (119822506): tumor necrosis factor [K03156]
Grb2 (119813014): growth factor receptor-bound protein 2 [K04364]
119805902: RAF proto-oncogene serine/threonine-protein kinase [K04366; EC 2.7.11.1]
Raf1 (119808272): RAF proto-oncogene serine/threonine-protein kinase isoform X1 [K04366; EC 2.7.11.1]
Map2k1 (119809903): dual specificity mitogen-activated protein kinase kinase 1 [K04368; EC 2.7.12.2]
Map2k2 (119827491): dual specificity mitogen-activated protein kinase kinase 2 [K04369; EC 2.7.12.2]
Mapk3 (119813356): mitogen-activated protein kinase 3 [K04371; EC 2.7.11.24]
Mapk1 (119824680): mitogen-activated protein kinase 1 [K04371; EC 2.7.11.24]
119814535: Ras-related C3 botulinum toxin substrate 1 [K04392]
Rac1 (119824999): ras-related C3 botulinum toxin substrate 1 isoform X1 [K04392]
Map2k4 (119813036): dual specificity mitogen-activated protein kinase kinase 4 isoform X1 [K04430; EC 2.7.12.2]
Map2k7 (119824883): dual specificity mitogen-activated protein kinase kinase 7 isoform X1 [K04431; EC 2.7.12.2]
Map2k3 (119813155): dual specificity mitogen-activated protein kinase kinase 3 [K04432; EC 2.7.12.2]
Map2k6 (119812035): dual specificity mitogen-activated protein kinase kinase 6 isoform X1 [K04433; EC 2.7.12.2]
Mapk9 (119811270): LOW QUALITY PROTEIN: mitogen-activated protein kinase 9 [K04440; EC 2.7.11.24]
Mapk10 (119813574): mitogen-activated protein kinase 10 [K04440; EC 2.7.11.24]
Mapk8 (119827427): mitogen-activated protein kinase 8 isoform X1 [K04440; EC 2.7.11.24]
Mapk11 (119822988): mitogen-activated protein kinase 11 [K04441; EC 2.7.11.24]
Mapk12 (119823276): mitogen-activated protein kinase 12 [K04441; EC 2.7.11.24]
Mapk13 (119823839): mitogen-activated protein kinase 13 isoform X1 [K04441; EC 2.7.11.24]
Mapk14 (119823840): mitogen-activated protein kinase 14 isoform X1 [K04441; EC 2.7.11.24]
Akt1 (119818643): RAC-alpha serine/threonine-protein kinase isoform X1 [K04456; EC 2.7.11.1]
Akt2 (119820487): RAC-beta serine/threonine-protein kinase [K04456; EC 2.7.11.1]
Akt3 (119827246): RAC-gamma serine/threonine-protein kinase isoform X1 [K04456; EC 2.7.11.1]
Csf2 (119813689): granulocyte-macrophage colony-stimulating factor isoform X1 [K05427]
Il5 (119811490): interleukin-5 [K05428]
Il4 (119811116): interleukin-4 [K05430]
Il13 (119811061): interleukin-13 [K05435]
Fyn (119821217): tyrosine-protein kinase Fyn isoform X1 [K05703; EC 2.7.10.2]
Vav3 (119800879): guanine nucleotide exchange factor VAV3 [K05730]
Vav1 (119812605): proto-oncogene vav [K05730]
Vav2 (119818632): guanine nucleotide exchange factor VAV2 isoform X1 [K05730]
Lyn (119826164): tyrosine-protein kinase Lyn isoform X1 [K05854; EC 2.7.10.2]
Syk (119817382): tyrosine-protein kinase SYK isoform X1 [K05855; EC 2.7.10.2]
Plcg2 (119801950): 1-phosphatidylinositol 4,5-bisphosphate phosphodiesterase gamma-2 [K05859; EC 3.1.4.11]
Pdpk1 (119813044): 3-phosphoinositide-dependent protein kinase 1 [K06276; EC 2.7.11.1]
Lcp2 (119812972): lymphocyte cytosolic protein 2 [K07361]
Btk (119804704): Bruton agammaglobulinemia tyrosine kinase [K07370; EC 2.7.10.2]
119804230: GTPase KRas [K07827]
Kras (119806318): GTPase KRas isoform X1 [K07827]
Nras (119801497): GTPase NRas [K07828]
Rac2 (119822752): ras-related C3 botulinum toxin substrate 2 [K07860]
Rac3 (119812100): ras-related C3 botulinum toxin substrate 3 isoform X1 [K07861]
Fcer1g (119827487): high affinity immunoglobulin epsilon receptor subunit gamma [K07983]
Ms4a2 (119799781): high affinity immunoglobulin epsilon receptor subunit beta [K08090]
Gab2 (119802648): GRB2-associated-binding protein 2 [K08091]
119814209: cytosolic phospholipase A2 [K16342; EC 3.1.1.4]
Pla2g4f (119815214): cytosolic phospholipase A2 zeta [K16342; EC 3.1.1.4]
Pla2g4d (119815216): cytosolic phospholipase A2 delta [K16342; EC 3.1.1.4]
Pla2g4e (119815600): cytosolic phospholipase A2 epsilon isoform X1 [K16342; EC 3.1.1.4]
119820365: cytosolic phospholipase A2 [K16342; EC 3.1.1.4]
Pla2g4a (119827616): cytosolic phospholipase A2 [K16342; EC 3.1.1.4]
Alox5ap (119825357): arachidonate 5-lipoxygenase-activating protein [K20735]
